Organism: Micromonospora eburnea. Proteins placed by automatic annotation (unreviewed entries).

Sub-pathway: L-homoserine from L-aspartate
Step 1 of 3: aspartate kinase (EC 2.7.2.4). Genes: GA0070604_6065 (A0A1C6VN68)
  L-aspartate + ATP = 4-phospho-L-aspartate + ADP [RHEA:23776]
Step 2 of 3: aspartate-semialdehyde dehydrogenase (EC 1.2.1.11). Genes: asd (GA0070604_5185, A0A1C6VDA1), asd (GA0070604_6064, A0A1C6VP28)
  L-aspartate 4-semialdehyde + phosphate + NADP(+) = 4-phospho-L-aspartate + NADPH + H(+) [RHEA:24284]
Step 3 of 3: homoserine dehydrogenase (EC 1.1.1.3). Genes: GA0070604_5305 (A0A1C6VF06)
  L-homoserine + NAD(+) = L-aspartate 4-semialdehyde + NADH + H(+) [RHEA:15757]
  L-homoserine + NADP(+) = L-aspartate 4-semialdehyde + NADPH + H(+) [RHEA:15761]

Sub-pathway: L-methionine from L-homocysteine (MetH route)
Step 1 of 1: methionine synthase (EC 2.1.1.13). Genes: GA0070604_2435 (A0A1C6UD25)
  (6S)-5-methyl-5,6,7,8-tetrahydrofolate + L-homocysteine = (6S)-5,6,7,8-tetrahydrofolate + L-methionine [RHEA:11172]

Pathway: L-methionine biosynthesis via de novo pathway (amino-acid biosynthesis) in Micromonospora eburnea.
